A KEGG organism pathway
Organism: Gulosibacter molinativorax (Prokaryotes > Bacteria > Actinomycetota > Gulosibacter)
Genes are placed on KEGG's reference pathway by orthology. The organism may not use every step.

[Reactions]
* Succinate + Quinone => Fumarate + Hydroquinone. Quinone + Succinate <=> Hydroquinone + Fumarate (R02164, EC 1.3.5.1). Catalysed by succinate dehydrogenase flavoprotein subunit: sdhA (GMOLON4_2908); succinate dehydrogenase iron-sulfur subunit: sdhB (GMOLON4_2907); succinate dehydrogenase cytochrome b subunit: sdhC (GMOLON4_2910); succinate dehydrogenase membrane anchor subunit: sdhD (GMOLON4_2909).

[Other genes on the map]
* ndh (GMOLON4_1447): NADH dehydrogenase [K03885; EC 1.6.5.9]
* qcrA (GMOLON4_620): Ubiquinol-cytochrome C reductase iron-sulfur subunit (Rieske iron-sulfur protein) [K03890; EC 7.1.1.8]
* qcrB (GMOLON4_619): Ubiquinol-cytochrome C reductase cytochrome B subunit [K03891; EC 7.1.1.8]
* qcrC (GMOLON4_621): Ubiquinol-cytochrome c reductase cytochrome c subunit [K03889; EC 7.1.1.8]
* ctaB (GMOLON4_765): Protoheme IX farnesyltransferase [K02257; EC 2.5.1.141]
* GMOLON4_617: Cytochrome c oxidase polypeptide 4 [K27109; EC 7.1.1.9]
* ctaE (GMOLON4_622): Probable cytochrome c oxidase polypeptide III [K02276; EC 7.1.1.9]
* ctaD (GMOLON4_616): Cytochrome c oxidase subunit 1 [K02274; EC 7.1.1.9]
* ctaA (GMOLON4_767): Cytochrome oxidase assembly protein [K02259; EC 1.17.99.9]
* cydA (GMOLON4_315): Bacterial cytochrome ubiquinol oxidase [K00425; EC 7.1.1.7]
* cydB (GMOLON4_316): Cytochrome bd oxidase subunit 2 [K00426; EC 7.1.1.7]
* atpA (GMOLON4_1129): ATP synthase subunit alpha [K02111; EC 7.1.2.2, 7.2.2.1]
* atpD (GMOLON4_1127): ATP synthase subunit beta [K02112; EC 7.1.2.2, 7.2.2.1]
* atpG (GMOLON4_1128): ATP synthase gamma chain [K02115]
* atpC (GMOLON4_1126): ATP synthase F0F1 subunit epsilon [K02114]
* atpB (GMOLON4_1133): ATP synthase subunit a [K02108]
* atpF (GMOLON4_1131): ATP synthase subunit b [K02109]
* atpE (GMOLON4_1132): ATP synthase subunit c [K02110]
* ppa (GMOLON4_2083): Inorganic pyrophosphatase [K01507; EC 3.6.1.1]
* ppk (GMOLON4_3173): Polyphosphate kinase [K00937; EC 2.7.4.1]
* ppk2 (GMOLON4_537): Polyphosphate kinase 2 [K22468; EC 2.7.4.34]

The pathway described above: Oxidative phosphorylation - Gulosibacter molinativorax
KEGG pathway gmn00190
Class: Metabolism > Energy metabolism

[Modules complete in this genome]
* Succinate dehydrogenase, prokaryotes (M00149)
* Cytochrome bc1 complex respiratory unit (M00151)
* Cytochrome c oxidase, prokaryotes (M00155)
